Cox8c
Organism: Rattus norvegicus (translated from human by orthology)
Evidence: text mining, prediction, high-throughput screens or automatic expansion of pathway diagrams; not curated as such by hand
Identifier: Q7TNN2
Protein name: Cytochrome c oxidase subunit 8C, mitochondrial

Text-mined or predicted regulation:
- Transcription factors without a cited paper, each regulates transcription of Cox8c: A0A8I5ZMQ8 [HOCOMOCO, JASPAR, PAZAR, DoRothEA confidence C]